EMBL GEMs bacterium 2013Arg42i 2013Ark11: Transport, Inner Membrane
Organism: bacterium 2013Arg42i 2013Ark11
48 reactions and 9 genes.
The model file names no subsystems; reactions are grouped by the subsystem or pathway that their identifiers have in BiGG, VMH, KEGG or MetaCyc, so a group may be only a fragment of its pathway.

1. 2-Acyl-sn-glycero-3-phosphoethanolamine (n-C12:0) transporter via facilitated diffusion (periplasm) (2AGPE120tipp)
   2-Acyl-sn-glycero-3-phosphoethanolamine (n-C12:0) [periplasm] -> 2-Acyl-sn-glycero-3-phosphoethanolamine (n-C12:0) [cytosol]
   Genes: WP_092343234.1

2. 2-Acyl-sn-glycero-3-phosphoethanolamine (n-C14:0) transporter via facilitated diffusion (periplasm) (2AGPE140tipp)
   2-Acyl-sn-glycero-3-phosphoethanolamine (n-C14:0) [periplasm] -> 2-Acyl-sn-glycero-3-phosphoethanolamine (n-C14:0) [cytosol]
   Genes: WP_092343234.1

3. 2-Acyl-sn-glycero-3-phosphoethanolamine (n-C16:0) transporter via facilitated diffusion (periplasm) (2AGPE160tipp)
   2-Acyl-sn-glycero-3-phosphoethanolamine (n-C16:0) [periplasm] -> 2-Acyl-sn-glycero-3-phosphoethanolamine (n-C16:0) [cytosol]
   Genes: WP_092343234.1

4. 2-Acyl-sn-glycero-3-phosphoethanolamine (n-C16:1) transporter via facilitated diffusion (periplasm) (2AGPE161tipp)
   2-Acyl-sn-glycero-3-phosphoethanolamine (n-C16:1) [periplasm] -> 2-Acyl-sn-glycero-3-phosphoethanolamine (n-C16:1) [cytosol]
   Genes: WP_092343234.1

5. 2-Acyl-sn-glycero-3-phosphoethanolamine (n-C18:1) transporter via facilitated diffusion (periplasm) (2AGPE181tipp)
   2-Acyl-sn-glycero-3-phosphoethanolamine (n-C18:1) [periplasm] -> 2-Acyl-sn-glycero-3-phosphoethanolamine (n-C18:1) [cytosol]
   Genes: WP_092343234.1

6. 2-Acyl-sn-glycero-3-phosphoglycerol (n-C12:0) transporter via facilitated diffusion (periplasm) (2AGPG120tipp)
   2-Acyl-sn-glycero-3-phosphoglycerol (n-C12:0) [periplasm] -> 2-Acyl-sn-glycero-3-phosphoglycerol (n-C12:0) [cytosol]
   Genes: WP_092343234.1

7. 2-Acyl-sn-glycero-3-phosphoglycerol (n-C14:0) transporter via facilitated diffusion (periplasm) (2AGPG140tipp)
   2-Acyl-sn-glycero-3-phosphoglycerol (n-C14:0) [periplasm] -> 2-Acyl-sn-glycero-3-phosphoglycerol (n-C14:0) [cytosol]
   Genes: WP_092343234.1

8. 2-Acyl-sn-glycero-3-phosphoglycerol (n-C14:1) transporter via facilitated diffusion (periplasm) (2AGPG141tipp)
   2-Acyl-sn-glycero-3-phosphoglycerol (n-C14:1) [periplasm] -> 2-Acyl-sn-glycero-3-phosphoglycerol (n-C14:1) [cytosol]
   Genes: WP_092343234.1

9. 2-Acyl-sn-glycero-3-phosphoglycerol (n-C16:0) transporter via facilitated diffusion (periplasm) (2AGPG160tipp)
   2-Acyl-sn-glycero-3-phosphoglycerol (n-C16:0) [periplasm] -> 2-Acyl-sn-glycero-3-phosphoglycerol (n-C16:0) [cytosol]
   Genes: WP_092343234.1

10. 2-Acyl-sn-glycero-3-phosphoglycerol (n-C16:1) transporter via facilitated diffusion (periplasm) (2AGPG161tipp)
   2-Acyl-sn-glycero-3-phosphoglycerol (n-C16:1) [periplasm] -> 2-Acyl-sn-glycero-3-phosphoglycerol (n-C16:1) [cytosol]
   Genes: WP_092343234.1

11. 2-Acyl-sn-glycero-3-phosphoglycerol (n-C18:0) transporter via facilitated diffusion (periplasm) (2AGPG180tipp)
   2-Acyl-sn-glycero-3-phosphoglycerol (n-C18:0) [periplasm] -> 2-Acyl-sn-glycero-3-phosphoglycerol (n-C18:0) [cytosol]
   Genes: WP_092343234.1

12. 2-Acyl-sn-glycero-3-phosphoglycerol (n-C18:1) transporter via facilitated diffusion (periplasm) (2AGPG181tipp)
   2-Acyl-sn-glycero-3-phosphoglycerol (n-C18:1) [periplasm] -> 2-Acyl-sn-glycero-3-phosphoglycerol (n-C18:1) [cytosol]
   Genes: WP_092343234.1

13. 2-oxobutanoate transport out via proton symport (periplasm) (2OBUTt2ipp)
   2-Oxobutanoate [cytosol] + H+ [cytosol] -> H+ [periplasm] + 2-Oxobutanoate [periplasm]

14. 4-hydroxy-L-threonine transport (4HTHRtrpp)
   H+ [periplasm] + 4-Hydroxy-L-threonine [periplasm] <-> 4-Hydroxy-L-threonine [cytosol] + H+ [cytosol]

15. Na+/Acetate symport (periplasm) (ACt4pp)
   Acetate [periplasm] + Sodium [periplasm] <-> Acetate [cytosol] + Sodium [cytosol]
   Genes: WP_092342559.1

16. CO2 transporter via diffusion (periplasm) (CO2tpp)
   CO2 [periplasm] <-> CO2 [cytosol]
   Genes: none (spontaneous)

17. L-carnitine transport via ABC system (periplasm) (CRNabcpp)
   ATP [cytosol] + H2O [cytosol] + L-Carnitine [periplasm] -> ADP [cytosol] + L-Carnitine [cytosol] + H+ [cytosol] + Phosphate [cytosol]

18. L-carnitine outward transport (H+ antiport) (CRNt2rpp)
   L-Carnitine [periplasm] + H+ [periplasm] <-> L-Carnitine [cytosol] + H+ [cytosol]
   Genes: WP_092343465.1

19. D-carnitine outward transport (H+ antiport) (CRNDt2rpp)
   D-Carnitine [periplasm] + H+ [periplasm] <-> D-Carnitine [cytosol] + H+ [cytosol]
   Genes: WP_092343465.1

20. D-arabinose transport via ABC system (periplasm) (DARBabcpp)
   ATP [cytosol] + H2O [cytosol] + D Arabinose [periplasm] -> ADP [cytosol] + H+ [cytosol] + Phosphate [cytosol] + D Arabinose [cytosol]

21. Ethanol reversible transport via diffusion (periplasm) (ETOHtrpp)
   Ethanol [periplasm] <-> Ethanol [cytosol]
   Genes: none (spontaneous)

22. Iron (III) transport via ABC system (GTP) (periplasm) (FE3Gabcpp)
   GTP [cytosol] + H2O [cytosol] + Fe3+ [periplasm] -> Fe3+ [cytosol] + GDP [cytosol] + H+ [cytosol] + Phosphate [cytosol]

23. Enterochelin transport (secretion) (FEENTERtpp)
   Enterochelin [cytosol] + H+ [periplasm] -> H+ [cytosol] + Enterochelin [periplasm]

24. Glycolate transport via proton symport, reversible (periplasm) (GLYCLTt2rpp)
   Glycolate [periplasm] + H+ [periplasm] <-> Glycolate [cytosol] + H+ [cytosol]

25. Glycolate transport via sodium symport (periplasm) (GLYCLTt4pp)
   Glycolate [periplasm] + Sodium [periplasm] -> Glycolate [cytosol] + Sodium [cytosol]
   Genes: WP_092342559.1

26. Glycerol transport via channel (periplasm) (GLYCtpp)
   Glycerol [cytosol] <-> Glycerol [periplasm]
   Genes: none (spontaneous)

27. Guanine transport via diffusion (periplasm) (GUAtpp)
   Guanine [periplasm] <-> Guanine [cytosol]

28. H2O transport via diffusion (periplasm) (H2Otpp)
   H2O [periplasm] <-> H2O [cytosol]
   Genes: none (spontaneous)

29. Hypoxanthine transport in via proton symport (periplasm) (HXANt2pp)
   H+ [periplasm] + Hypoxanthine [periplasm] -> H+ [cytosol] + Hypoxanthine [cytosol]

30. L-isoleucine transport via ABC system (periplasm) (ILEabcpp)
   ATP [cytosol] + H2O [cytosol] + L-Isoleucine [periplasm] -> ADP [cytosol] + H+ [cytosol] + L-Isoleucine [cytosol] + Phosphate [cytosol]
   Genes: (WP_092342555.1 and WP_092342936.1 and WP_092342937.1 and WP_092342938.1 and WP_092342939.1) or (WP_092342936.1 and WP_092342937.1 and WP_092342938.1 and WP_092342939.1 and WP_092490464.1)

31. L-leucine transport via ABC system (periplasm) (LEUabcpp)
   ATP [cytosol] + H2O [cytosol] + L-Leucine [periplasm] -> ADP [cytosol] + H+ [cytosol] + L-Leucine [cytosol] + Phosphate [cytosol]
   Genes: (WP_092342936.1 and WP_092342937.1 and WP_092342938.1 and WP_092342939.1) or (WP_092342555.1 and WP_092342936.1 and WP_092342937.1 and WP_092342938.1 and WP_092342939.1) or (WP_092342936.1 and WP_092342937.1 and WP_092342938.1 and WP_092342939.1 and WP_092490464.1)

32. Methanol reversible transport via diffusion (periplasm) (MEOHtrpp)
   Methanol [periplasm] <-> Methanol [cytosol]
   Genes: none (spontaneous)

33. Phosphatidylethanolamine transport via ABC system (n-C12:0, periplasm) (PE120abcpp)
   ATP [cytosol] + H2O [cytosol] + Phosphatidylethanolamine (didodecanoyl, n-C12:0) [cytosol] -> ADP [cytosol] + H+ [cytosol] + Phosphate [cytosol] + Phosphatidylethanolamine (didodecanoyl, n-C12:0) [periplasm]

34. Phosphatidylethanolamine transport via ABC system (n-C14:0, periplasm) (PE140abcpp)
   ATP [cytosol] + H2O [cytosol] + Phosphatidylethanolamine (ditetradecanoyl, n-C14:0) [cytosol] -> ADP [cytosol] + H+ [cytosol] + Phosphate [cytosol] + Phosphatidylethanolamine (ditetradecanoyl, n-C14:0) [periplasm]

35. Phosphatidylethanolamine transport via ABC system (n-C16:0, periplasm) (PE160abcpp)
   ATP [cytosol] + H2O [cytosol] + Phosphatidylethanolamine (dihexadecanoyl, n-C16:0) [cytosol] -> ADP [cytosol] + H+ [cytosol] + Phosphate [cytosol] + Phosphatidylethanolamine (dihexadecanoyl, n-C16:0) [periplasm]

36. Phosphatidylethanolamine transport via ABC system (n-C16:1, periplasm) (PE161abcpp)
   ATP [cytosol] + H2O [cytosol] + Phosphatidylethanolamine (dihexadec-9enoyl, n-C16:1) [cytosol] -> ADP [cytosol] + H+ [cytosol] + Phosphate [cytosol] + Phosphatidylethanolamine (dihexadec-9enoyl, n-C16:1) [periplasm]

37. Phosphatidylethanolamine transport via ABC system (n-C18:1, periplasm) (PE181abcpp)
   ATP [cytosol] + H2O [cytosol] + Phosphatidylethanolamine (dioctadec-11-enoyl, n-C18:1) [cytosol] -> ADP [cytosol] + H+ [cytosol] + Phosphate [cytosol] + Phosphatidylethanolamine (dioctadec-11-enoyl, n-C18:1) [periplasm]

38. Phosphatidylglycerol transport via ABC system (n-C12:0, periplasm) (PG120abcpp)
   ATP [cytosol] + H2O [cytosol] + Phosphatidylglycerol (didodecanoyl, n-C12:0) [cytosol] -> ADP [cytosol] + H+ [cytosol] + Phosphate [cytosol] + Phosphatidylglycerol (didodecanoyl, n-C12:0) [periplasm]

39. Phosphatidylglycerol transport via ABC system (n-C14:0, periplasm) (PG140abcpp)
   ATP [cytosol] + H2O [cytosol] + Phosphatidylglycerol (ditetradecanoyl, n-C14:0) [cytosol] -> ADP [cytosol] + H+ [cytosol] + Phosphate [cytosol] + Phosphatidylglycerol (ditetradecanoyl, n-C14:0) [periplasm]

40. Phosphatidylglycerol transport via ABC system (n-C14:1, periplasm) (PG141abcpp)
   ATP [cytosol] + H2O [cytosol] + Phosphatidylglycerol (ditetradec-7-enoyl, n-C14:1) [cytosol] -> ADP [cytosol] + H+ [cytosol] + Phosphate [cytosol] + Phosphatidylglycerol (ditetradec-7-enoyl, n-C14:1) [periplasm]

41. Phosphatidylglycerol transport via ABC system (n-C16:0, periplasm) (PG160abcpp)
   ATP [cytosol] + H2O [cytosol] + Phosphatidylglycerol (dihexadecanoyl, n-C16:0) [cytosol] -> ADP [cytosol] + H+ [cytosol] + Phosphate [cytosol] + Phosphatidylglycerol (dihexadecanoyl, n-C16:0) [periplasm]

42. Phosphatidylglycerol transport via ABC system (n-C16:1, periplasm) (PG161abcpp)
   ATP [cytosol] + H2O [cytosol] + Phosphatidylglycerol (dihexadec-9-enoyl, n-C16:1) [cytosol] -> ADP [cytosol] + H+ [cytosol] + Phosphate [cytosol] + Phosphatidylglycerol (dihexadec-9-enoyl, n-C16:1) [periplasm]

43. Phosphatidylglycerol transport via ABC system (n-C18:0, periplasm) (PG180abcpp)
   ATP [cytosol] + H2O [cytosol] + Phosphatidylglycerol (dioctadecanoyl, n-C18:0) [cytosol] -> ADP [cytosol] + H+ [cytosol] + Phosphate [cytosol] + Phosphatidylglycerol (dioctadecanoyl, n-C18:0) [periplasm]

44. Phosphatidylglycerol transport via ABC system (n-C18:1, periplasm) (PG181abcpp)
   ATP [cytosol] + H2O [cytosol] + Phosphatidylglycerol (dioctadec-11-enoyl, n-C18:1) [cytosol] -> ADP [cytosol] + H+ [cytosol] + Phosphate [cytosol] + Phosphatidylglycerol (dioctadec-11-enoyl, n-C18:1) [periplasm]

45. L-proline reversible transport via proton symport (periplasm) (PROt2rpp)
   H+ [periplasm] + L-Proline [periplasm] <-> H+ [cytosol] + L-Proline [cytosol]
   Genes: WP_092343465.1

46. Quinate transport (periplasm) (QUIN2tpp)
   Quinate [periplasm] <-> Quinate [cytosol]

47. UHBZ1t LPAREN pp RPAREN (UHBZ1t_pp)
   H+ [periplasm] + 4-Hydroxybenzoate [periplasm] <-> 4-Hydroxybenzoate [cytosol] + H+ [cytosol]

48. L-valine transport via ABC system (periplasm) (VALabcpp)
   ATP [cytosol] + H2O [cytosol] + L-Valine [periplasm] -> ADP [cytosol] + H+ [cytosol] + Phosphate [cytosol] + L-Valine [cytosol]
   Genes: (WP_092342555.1 and WP_092342936.1 and WP_092342937.1 and WP_092342938.1 and WP_092342939.1) or (WP_092342936.1 and WP_092342937.1 and WP_092342938.1 and WP_092342939.1 and WP_092490464.1)

Genes: WP_092343234.1, WP_092342559.1, WP_092343465.1, WP_092342555.1, WP_092342936.1, WP_092342937.1, WP_092342938.1, WP_092342939.1, WP_092490464.1